# Lysine degradation - Acidilobus sp. 7A
KEGG pathway acia00310
Organism: Acidilobus sp. 7A (Prokaryotes > Archaea > Thermoproteota > Acidilobus)
Projected from a reference pathway through KEGG orthologs, so not all of it need apply to this organism.
Class: Metabolism > Amino acid metabolism

Reactions
  Acetoacetyl-CoA => Acetyl-CoA. 2 Acetyl-CoA <=> CoA + Acetoacetyl-CoA (R00238, EC 2.3.1.9). Catalysed by acetyl-CoA C-acetyltransferase: SE86_00890, SE86_06305, SE86_02405, SE86_07480, SE86_07485.
  Enzyme N6-(dihydrolipoyl)lysine => Enzyme N6-(lipoyl)lysine. Enzyme N6-(dihydrolipoyl)lysine + NAD+ <=> Enzyme N6-(lipoyl)lysine + NADH + H+ (R07618, EC 1.8.1.4). Catalysed by dihydrolipoyl dehydrogenase: SE86_06450.
